Transport, extracellular in Lactobacillus ruminis ERR2221355 (part 2 of 2)
Subsystem of AGORA2 Lactobacillus ruminis ERR2221355, a genome-scale metabolic model of Lactobacillus ruminis ERR2221355, version 2.01. It holds 132 reactions and 96 genes.
Reactions are grouped by the subsystem they have in other AGORA2 strains.

reaction | equation | compartment | EC | gene rule | PMID
GLYPHEabc: Glycyl-L-phenylalanine transport via ABC system | ATP [cytoplasm] + Glycylphenylalanine [extracellular] + H2O [cytoplasm] -> ADP [cytoplasm] + Glycylphenylalanine [cytoplasm] + H+ [cytoplasm] + phosphate [cytoplasm] | several | - | ERR2221355.contigs.RAST.CDS.1324 or ERR2221355.contigs.RAST.CDS.1516 or ERR2221355.contigs.RAST.CDS.1322 or ERR2221355.contigs.RAST.CDS.1518 or ERR2221355.contigs.RAST.CDS.1517 or ERR2221355.contigs.RAST.CDS.1325 or ERR2221355.contigs.RAST.CDS.1495 or ERR2221355.contigs.RAST.CDS.383 or ERR2221355.contigs.RAST.CDS.1497 or ERR2221355.contigs.RAST.CDS.1321 or ERR2221355.contigs.RAST.CDS.1150 or ERR2221355.contigs.RAST.CDS.618 or ERR2221355.contigs.RAST.CDS.1520 or ERR2221355.contigs.RAST.CDS.1532 | -
GLYPROabc: Glycyl-L-proline transport via ABC system | ATP [cytoplasm] + Glycylproline [extracellular] + H2O [cytoplasm] -> ADP [cytoplasm] + Glycylproline [cytoplasm] + H+ [cytoplasm] + phosphate [cytoplasm] | several | - | ERR2221355.contigs.RAST.CDS.1516 or ERR2221355.contigs.RAST.CDS.1324 or ERR2221355.contigs.RAST.CDS.1518 or ERR2221355.contigs.RAST.CDS.1322 or ERR2221355.contigs.RAST.CDS.1325 or ERR2221355.contigs.RAST.CDS.1517 or ERR2221355.contigs.RAST.CDS.1497 or ERR2221355.contigs.RAST.CDS.1321 or ERR2221355.contigs.RAST.CDS.1150 or ERR2221355.contigs.RAST.CDS.618 or ERR2221355.contigs.RAST.CDS.1532 or ERR2221355.contigs.RAST.CDS.1520 or ERR2221355.contigs.RAST.CDS.1495 or ERR2221355.contigs.RAST.CDS.383 | -
GLYTYRabc: Glycyl-L-tyrosine transport via ABC system | ATP [cytoplasm] + Glycyl-L-tyrosine [extracellular] + H2O [cytoplasm] -> ADP [cytoplasm] + Glycyl-L-tyrosine [cytoplasm] + H+ [cytoplasm] + phosphate [cytoplasm] | several | - | ERR2221355.contigs.RAST.CDS.1516 or ERR2221355.contigs.RAST.CDS.1324 or ERR2221355.contigs.RAST.CDS.1322 or ERR2221355.contigs.RAST.CDS.1518 or ERR2221355.contigs.RAST.CDS.1517 or ERR2221355.contigs.RAST.CDS.1325 or ERR2221355.contigs.RAST.CDS.383 or ERR2221355.contigs.RAST.CDS.1495 or ERR2221355.contigs.RAST.CDS.1150 or ERR2221355.contigs.RAST.CDS.1321 or ERR2221355.contigs.RAST.CDS.1497 or ERR2221355.contigs.RAST.CDS.1520 or ERR2221355.contigs.RAST.CDS.1532 or ERR2221355.contigs.RAST.CDS.618 | -
GLYt2r: Glycine Reversible Transport via Proton Symport | Glycine [extracellular] + H+ [extracellular] <-> Glycine [cytoplasm] + H+ [cytoplasm] | several | - | ERR2221355.contigs.RAST.CDS.426 or ERR2221355.contigs.RAST.CDS.79 or ERR2221355.contigs.RAST.CDS.1135 or ERR2221355.contigs.RAST.CDS.68 or ERR2221355.contigs.RAST.CDS.67 | -
GUAt2: guanine transport in via proton symport | Guanine [extracellular] + H+ [extracellular] -> Guanine [cytoplasm] + H+ [cytoplasm] | several | - | - | -
H2Ot: H2O Transport via Diffusion | H2O [extracellular] <-> H2O [cytoplasm] | several | - | - | -
HEMEti: Heme transport via ABC system | ATP [cytoplasm] + H2O [cytoplasm] + Protoheme [extracellular] -> ADP [cytoplasm] + H+ [cytoplasm] + Protoheme [cytoplasm] + phosphate [cytoplasm] | several | 3.6.3.41 | - | -
HG2abc: Mercury (Hg+2) ABC transporter | ATP [cytoplasm] + H2O [cytoplasm] + Hg2+ [cytoplasm] -> ADP [cytoplasm] + H+ [cytoplasm] + Hg2+ [extracellular] + phosphate [cytoplasm] | several | - | ERR2221355.contigs.RAST.CDS.2170 or ERR2221355.contigs.RAST.CDS.1408 or ERR2221355.contigs.RAST.CDS.1463 | -
HISt2r: L-histidine reversible transport via proton symport | H+ [extracellular] + L-histidine [extracellular] <-> H+ [cytoplasm] + L-histidine [cytoplasm] | several | - | - | -
HYXNt: Hypoxanthine Transport | Hypoxanthine [extracellular] <-> Hypoxanthine [cytoplasm] | several | - | ERR2221355.contigs.RAST.CDS.291 | -
ILEabc: L-isoleucine transport via ABC system | ATP [cytoplasm] + H2O [cytoplasm] + L-isoleucine [extracellular] -> ADP [cytoplasm] + H+ [cytoplasm] + L-isoleucine [cytoplasm] + phosphate [cytoplasm] | several | - | ERR2221355.contigs.RAST.CDS.1455 or ERR2221355.contigs.RAST.CDS.1885 or ERR2221355.contigs.RAST.CDS.1459 or ERR2221355.contigs.RAST.CDS.1457 or ERR2221355.contigs.RAST.CDS.1456 or ERR2221355.contigs.RAST.CDS.1458 | -
ILEt2r: L-isoleucine reversible transport via proton symport | H+ [extracellular] + L-isoleucine [extracellular] <-> H+ [cytoplasm] + L-isoleucine [cytoplasm] | several | - | ERR2221355.contigs.RAST.CDS.72 | -
LACpts: Lactose transport via PEP:Pyr PTS | Lactose [extracellular] + Phosphoenolpyruvate [cytoplasm] -> Lactose 6-phosphate [cytoplasm] + Pyruvate [cytoplasm] | several | 2.8.3.1 | ERR2221355.contigs.RAST.CDS.387 or ERR2221355.contigs.RAST.CDS.386 or ERR2221355.contigs.RAST.CDS.387 | -
LEUabc: L-leucine transport via ABC system | ATP [cytoplasm] + H2O [cytoplasm] + L-leucine [extracellular] -> ADP [cytoplasm] + H+ [cytoplasm] + L-leucine [cytoplasm] + phosphate [cytoplasm] | several | - | ERR2221355.contigs.RAST.CDS.1455 or ERR2221355.contigs.RAST.CDS.1885 or ERR2221355.contigs.RAST.CDS.1459 or ERR2221355.contigs.RAST.CDS.1457 or ERR2221355.contigs.RAST.CDS.1456 or ERR2221355.contigs.RAST.CDS.1458 | -
LEUt2r: L-leucine reversible transport via proton symport | H+ [extracellular] + L-leucine [extracellular] <-> H+ [cytoplasm] + L-leucine [cytoplasm] | several | - | ERR2221355.contigs.RAST.CDS.72 | -
LYSt2r: L-lysine reversible transport via proton symport | H+ [extracellular] + L-lysine [extracellular] <-> H+ [cytoplasm] + L-lysine [cytoplasm] | several | - | ERR2221355.contigs.RAST.CDS.856 | -
L_LACt2r: L-Lactate Reversible Transport via Proton Symport | H+ [extracellular] + L-lactate [extracellular] <-> H+ [cytoplasm] + L-lactate [cytoplasm] | several | - | - | -
MALTHXabc: maltohexaose transport via ABC system | ATP [cytoplasm] + H2O [cytoplasm] + Maltohexaose [extracellular] -> ADP [cytoplasm] + H+ [cytoplasm] + Maltohexaose [cytoplasm] + phosphate [cytoplasm] | several | - | ERR2221355.contigs.RAST.CDS.706 or ERR2221355.contigs.RAST.CDS.705 or ERR2221355.contigs.RAST.CDS.708 | -
MALTTRabc: Maltotriose transport via ABC system | ATP [cytoplasm] + H2O [cytoplasm] + maltotriose [extracellular] -> ADP [cytoplasm] + H+ [cytoplasm] + maltotriose [cytoplasm] + phosphate [cytoplasm] | several | 3.6.3 | unknown gene and ERR2221355.contigs.RAST.CDS.706 and ERR2221355.contigs.RAST.CDS.705 and ERR2221355.contigs.RAST.CDS.708 | -
MALTabc: maltose transport via ABC system | ATP [cytoplasm] + H2O [cytoplasm] + Maltose [extracellular] -> ADP [cytoplasm] + H+ [cytoplasm] + Maltose [cytoplasm] + phosphate [cytoplasm] | several | 3.6.3.19 | ERR2221355.contigs.RAST.CDS.27 or (ERR2221355.contigs.RAST.CDS.708 and ERR2221355.contigs.RAST.CDS.706 and ERR2221355.contigs.RAST.CDS.705) | -
MALTpts: maltose transport via PEP:Pyr PTS | Maltose [extracellular] + Phosphoenolpyruvate [cytoplasm] -> Maltose 6-phosphate [cytoplasm] + Pyruvate [cytoplasm] | several | - | ERR2221355.contigs.RAST.CDS.731 and unknown gene and ERR2221355.contigs.RAST.CDS.1742 and ERR2221355.contigs.RAST.CDS.731 | -
MANTRabc: mannotriose transport via ABC transporter | ATP [cytoplasm] + H2O [cytoplasm] + mannotriose (beta-1,4) [extracellular] -> ADP [cytoplasm] + H+ [cytoplasm] + mannotriose (beta-1,4) [cytoplasm] + phosphate [cytoplasm] | several | - | - | -
MANabc: mannose transport via ABC transporter | ATP [cytoplasm] + H2O [cytoplasm] + D-Mannose [extracellular] -> ADP [cytoplasm] + H+ [cytoplasm] + D-Mannose [cytoplasm] + phosphate [cytoplasm] | several | - | - | -
MANpts: D-mannose transport via PEP:Pyr PTS | D-Mannose [extracellular] + Phosphoenolpyruvate [cytoplasm] -> D-Mannose 6-phosphate [cytoplasm] + Pyruvate [cytoplasm] | several | - | ERR2221355.contigs.RAST.CDS.1503 or ((ERR2221355.contigs.RAST.CDS.1501 or ERR2221355.contigs.RAST.CDS.1500) and (ERR2221355.contigs.RAST.CDS.413 or ERR2221355.contigs.RAST.CDS.1501 or ERR2221355.contigs.RAST.CDS.1500) and ERR2221355.contigs.RAST.CDS.1742 and ERR2221355.contigs.RAST.CDS.1502 and unknown gene) | -
MELIBabc: melibiose transport via ABC system (import) | ATP [cytoplasm] + H2O [cytoplasm] + Melibiose [extracellular] -> ADP [cytoplasm] + H+ [cytoplasm] + Melibiose [cytoplasm] + phosphate [cytoplasm] | several | - | - | -
METALAabc: L-methionyl-L-alanine transport via ABC system | ATP [cytoplasm] + H2O [cytoplasm] + L-methionyl-L-alanine [extracellular] -> ADP [cytoplasm] + H+ [cytoplasm] + L-methionyl-L-alanine [cytoplasm] + phosphate [cytoplasm] | several | - | ERR2221355.contigs.RAST.CDS.1516 or ERR2221355.contigs.RAST.CDS.1324 or ERR2221355.contigs.RAST.CDS.1322 or ERR2221355.contigs.RAST.CDS.1518 or ERR2221355.contigs.RAST.CDS.1517 or ERR2221355.contigs.RAST.CDS.1325 or ERR2221355.contigs.RAST.CDS.1497 or ERR2221355.contigs.RAST.CDS.1321 or ERR2221355.contigs.RAST.CDS.1150 or ERR2221355.contigs.RAST.CDS.618 or ERR2221355.contigs.RAST.CDS.1532 or ERR2221355.contigs.RAST.CDS.1520 or ERR2221355.contigs.RAST.CDS.1495 or ERR2221355.contigs.RAST.CDS.383 | -
METDabc: D-methionine transport via ABC system | ATP [cytoplasm] + H2O [cytoplasm] + D-Methionine [extracellular] -> ADP [cytoplasm] + H+ [cytoplasm] + D-Methionine [cytoplasm] + phosphate [cytoplasm] | several | - | (ERR2221355.contigs.RAST.CDS.2030 or ERR2221355.contigs.RAST.CDS.723) and (ERR2221355.contigs.RAST.CDS.2031 or ERR2221355.contigs.RAST.CDS.721) and unknown gene | -
METSOX1abc: L-methionine S-oxide transport via ABC system | ATP [cytoplasm] + H2O [cytoplasm] + L-Methionine Sulfoxide [extracellular] -> ADP [cytoplasm] + H+ [cytoplasm] + L-Methionine Sulfoxide [cytoplasm] + phosphate [cytoplasm] | several | - | unknown gene and (ERR2221355.contigs.RAST.CDS.721 or ERR2221355.contigs.RAST.CDS.2031) and (ERR2221355.contigs.RAST.CDS.723 or ERR2221355.contigs.RAST.CDS.2030) | -
METSOX2abc: L-methionine R-oxide transport via ABC system | ATP [cytoplasm] + H2O [cytoplasm] + L-methionine-R-sulfoxide [extracellular] -> ADP [cytoplasm] + H+ [cytoplasm] + L-methionine-R-sulfoxide [cytoplasm] + phosphate [cytoplasm] | several | - | (ERR2221355.contigs.RAST.CDS.2030 or ERR2221355.contigs.RAST.CDS.723) and (ERR2221355.contigs.RAST.CDS.721 or ERR2221355.contigs.RAST.CDS.2031) and unknown gene | -
METabc: L-methionine transport via ABC system | ATP [cytoplasm] + H2O [cytoplasm] + L-methionine [extracellular] -> ADP [cytoplasm] + H+ [cytoplasm] + L-methionine [cytoplasm] + phosphate [cytoplasm] | several | - | unknown gene and (ERR2221355.contigs.RAST.CDS.723 or ERR2221355.contigs.RAST.CDS.2030) and (ERR2221355.contigs.RAST.CDS.721 or ERR2221355.contigs.RAST.CDS.2031) | -
MK7te: Menaquinone secretion (menaquinone 7) | Menaquinone 7 [extracellular] -> Menaquinone 7 [cytoplasm] | several | - | - | -
MNLpts: mannitol transport via PEP:Pyr PTS | D-Mannitol [extracellular] + Phosphoenolpyruvate [cytoplasm] -> D-Mannitol 1-phosphate [cytoplasm] + Pyruvate [cytoplasm] | several | - | unknown genes and ERR2221355.contigs.RAST.CDS.1742 and unknown genes | -
MNt2: manganese transport in via proton symport | H+ [extracellular] + Mn2+ [extracellular] -> H+ [cytoplasm] + Mn2+ [cytoplasm] | several | - | ERR2221355.contigs.RAST.CDS.1909 | -
NACt2r: Nicotinic acid transport by proton symport reversible | H+ [cytoplasm] + Nicotinate [cytoplasm] <-> H+ [extracellular] + Nicotinate [extracellular] | several | - | - | -
NH4tb: Transport of Ammonium ion | Ammonium [extracellular] <-> Ammonium [cytoplasm] | several | 3.2.1.18 | - | -
O2t5i: O2 transport in via diffusion | O2 [extracellular] -> O2 [cytoplasm] | several | - | - | -
PBt: Lead (Pb+2) ABC transporter | ATP [cytoplasm] + H2O [cytoplasm] + Lead [cytoplasm] -> ADP [cytoplasm] + H+ [cytoplasm] + Lead [extracellular] + phosphate [cytoplasm] | several | - | ERR2221355.contigs.RAST.CDS.2170 or ERR2221355.contigs.RAST.CDS.1408 or ERR2221355.contigs.RAST.CDS.1463 | -
PHEt2r: L-phenylalanine reversible transport via proton symport | H+ [extracellular] + L-phenylalanine [extracellular] <-> H+ [cytoplasm] + L-phenylalanine [cytoplasm] | several | - | - | -
PIabc: phosphate transport via ABC system | ATP [cytoplasm] + H2O [cytoplasm] + phosphate [extracellular] -> ADP [cytoplasm] + H+ [cytoplasm] + 2 phosphate [cytoplasm] | several | 3.6.3.27 | (ERR2221355.contigs.RAST.CDS.1808 or ERR2221355.contigs.RAST.CDS.2256) and (ERR2221355.contigs.RAST.CDS.2257 or ERR2221355.contigs.RAST.CDS.1809) and (ERR2221355.contigs.RAST.CDS.2255 or ERR2221355.contigs.RAST.CDS.1807 or ERR2221355.contigs.RAST.CDS.230) and (ERR2221355.contigs.RAST.CDS.2258 or ERR2221355.contigs.RAST.CDS.1810 or ERR2221355.contigs.RAST.CDS.1811 or ERR2221355.contigs.RAST.CDS.2259) | -
PNTOabc: Pantothenate transport via ECF transporter | ATP [cytoplasm] + H2O [cytoplasm] + (R)-Pantothenate [extracellular] -> ADP [cytoplasm] + H+ [cytoplasm] + phosphate [cytoplasm] + (R)-Pantothenate [cytoplasm] | several | - | - | -
PROt2r: L-Proline Reversible Transport via Proton Symport | H+ [extracellular] + L-proline [extracellular] <-> H+ [cytoplasm] + L-proline [cytoplasm] | several | - | - | -
PTRCabc: Putrescine-ABC transport | ATP [cytoplasm] + H2O [cytoplasm] + Putrescine [extracellular] -> ADP [cytoplasm] + H+ [cytoplasm] + phosphate [cytoplasm] + Putrescine [cytoplasm] | several | 3.6.3.31 | unknown gene and ERR2221355.contigs.RAST.CDS.1482 and ERR2221355.contigs.RAST.CDS.1483 and unknown genes and ERR2221355.contigs.RAST.CDS.1484 and ERR2221355.contigs.RAST.CDS.1481 | -
PYDAMabc: Pyridoxamine transport via ECF transporter | ATP [cytoplasm] + H2O [cytoplasm] + Pyridoxamine [extracellular] -> ADP [cytoplasm] + H+ [cytoplasm] + phosphate [cytoplasm] + Pyridoxamine [cytoplasm] | several | - | - | -
PYDXNabc: Pyridoxine transport via ECF transporter | ATP [cytoplasm] + H2O [cytoplasm] + Pyridoxine [extracellular] -> ADP [cytoplasm] + H+ [cytoplasm] + phosphate [cytoplasm] + Pyridoxine [cytoplasm] | several | - | - | -
Q8abc: Ubiquinone-8 uptake via ABC transporter | ATP [cytoplasm] + H2O [cytoplasm] + Ubiquinone-8 [extracellular] -> ADP [cytoplasm] + H+ [cytoplasm] + phosphate [cytoplasm] + Ubiquinone-8 [cytoplasm] | several | - | - | -
RAFFabc: raffinose transport via ABC system (import) | ATP [cytoplasm] + H2O [cytoplasm] + Raffinose [extracellular] -> ADP [cytoplasm] + H+ [cytoplasm] + phosphate [cytoplasm] + Raffinose [cytoplasm] | several | - | - | -
RIBFLVt2r: riboflavin transport in via proton symport reversible | H+ [extracellular] + Riboflavin [extracellular] <-> H+ [cytoplasm] + Riboflavin [cytoplasm] | several | - | ERR2221355.contigs.RAST.CDS.1910 | -
SALCpts: salicin transport via PEP:Pyr PTS | Phosphoenolpyruvate [cytoplasm] + Salicin [extracellular] -> Pyruvate [cytoplasm] + Salicin 6-phosphate [cytoplasm] | several | - | ERR2221355.contigs.RAST.CDS.1742 and unknown gene and ERR2221355.contigs.RAST.CDS.730 and ERR2221355.contigs.RAST.CDS.730 and ERR2221355.contigs.RAST.CDS.730 | -
SBTpts: D sorbitol transport via PEPPyr PTS | Phosphoenolpyruvate [cytoplasm] + D-glucitol [extracellular] -> Pyruvate [cytoplasm] + D-Sorbitol 6-phosphate [cytoplasm] | several | - | ERR2221355.contigs.RAST.CDS.1093 and ERR2221355.contigs.RAST.CDS.1742 and unknown genes | -
SERt2r: L-serine reversible transport via proton symport | H+ [extracellular] + L-serine [extracellular] <-> H+ [cytoplasm] + L-serine [cytoplasm] | several | - | ERR2221355.contigs.RAST.CDS.67 or ERR2221355.contigs.RAST.CDS.68 or ERR2221355.contigs.RAST.CDS.1135 or ERR2221355.contigs.RAST.CDS.79 or ERR2221355.contigs.RAST.CDS.426 | -
SO4t2: sulfate transport in via proton symport | H+ [extracellular] + sulfate [extracellular] <-> H+ [cytoplasm] + sulfate [cytoplasm] | several | - | - | -
SPMDabc: spermidine transport via ABC system | ATP [cytoplasm] + H2O [cytoplasm] + Spermidine [extracellular] -> ADP [cytoplasm] + H+ [cytoplasm] + phosphate [cytoplasm] + Spermidine [cytoplasm] | several | 3.6.3.31 | ERR2221355.contigs.RAST.CDS.1482 and unknown genes and ERR2221355.contigs.RAST.CDS.1483 and ERR2221355.contigs.RAST.CDS.1481 and ERR2221355.contigs.RAST.CDS.1484 | -
STYSabc: stachyose transport via ABC system (import) | ATP [cytoplasm] + H2O [cytoplasm] + Stachyose [extracellular] -> ADP [cytoplasm] + H+ [cytoplasm] + phosphate [cytoplasm] + Stachyose [cytoplasm] | several | - | - | -
SUCCt2r: succinate transport via proton symport | H+ [extracellular] + Succinate [extracellular] <-> H+ [cytoplasm] + Succinate [cytoplasm] | several | - | - | -
SUCpts: sucrose transport via PEP:Pyr PTS | Phosphoenolpyruvate [cytoplasm] + Sucrose [extracellular] -> Pyruvate [cytoplasm] + Sucrose 6-phosphate [cytoplasm] | several | 2.7.1.69 | unknown gene and ERR2221355.contigs.RAST.CDS.714 and ERR2221355.contigs.RAST.CDS.1742 and ERR2221355.contigs.RAST.CDS.714 | -
THMabc: thiamine transport via ABC system | ATP [cytoplasm] + H2O [cytoplasm] + Thiamin [extracellular] -> ADP [cytoplasm] + H+ [cytoplasm] + phosphate [cytoplasm] + Thiamin [cytoplasm] | several | - | unknown gene and ERR2221355.contigs.RAST.CDS.602 and ERR2221355.contigs.RAST.CDS.601 | -
THMt3: Thiamine Transport in via Proton Antiport | H+ [cytoplasm] + Thiamin [extracellular] <-> H+ [extracellular] + Thiamin [cytoplasm] | several | - | ERR2221355.contigs.RAST.CDS.1610 | -
THRt2r: L-threonine reversible transport via proton symport | H+ [extracellular] + L-threonine [extracellular] <-> H+ [cytoplasm] + L-threonine [cytoplasm] | several | - | - | -
TREpts: trehalose transport via PEP:Pyr PTS | Phosphoenolpyruvate [cytoplasm] + Trehalose [extracellular] -> Pyruvate [cytoplasm] + alpha,alpha-Trehalose 6-phosphate [cytoplasm] | several | 2.7.1.69 | unknown genes and ERR2221355.contigs.RAST.CDS.1742 and unknown gene | -
TRPt2r: L-tryptophan reversible transport via proton symport | H+ [extracellular] + L-tryptophan [extracellular] <-> H+ [cytoplasm] + L-tryptophan [cytoplasm] | several | - | - | -
TYRt2r: L-tyrosine reversible transport via proton symport | H+ [extracellular] + L-tyrosine [extracellular] <-> H+ [cytoplasm] + L-tyrosine [cytoplasm] | several | - | - | -
URAt2: uracil transport in via proton symport | H+ [extracellular] + uracil [extracellular] -> H+ [cytoplasm] + uracil [cytoplasm] | several | - | ERR2221355.contigs.RAST.CDS.1610 | -
VALabc: L-valine transport via ABC system | ATP [cytoplasm] + H2O [cytoplasm] + L-valine [extracellular] -> ADP [cytoplasm] + H+ [cytoplasm] + phosphate [cytoplasm] + L-valine [cytoplasm] | several | - | ERR2221355.contigs.RAST.CDS.1455 or ERR2221355.contigs.RAST.CDS.1459 or ERR2221355.contigs.RAST.CDS.1885 or ERR2221355.contigs.RAST.CDS.1457 or ERR2221355.contigs.RAST.CDS.1456 or ERR2221355.contigs.RAST.CDS.1458 | -
VALt2r: L-valine reversible transport via proton symport | H+ [extracellular] + L-valine [extracellular] <-> H+ [cytoplasm] + L-valine [cytoplasm] | several | - | ERR2221355.contigs.RAST.CDS.72 | -
XANt2r: xanthine transport in via proton symport | H+ [extracellular] + Xanthine [extracellular] <-> H+ [cytoplasm] + Xanthine [cytoplasm] | several | - | ERR2221355.contigs.RAST.CDS.1280 | -
ZNabc: zinc transport via ABC system | ATP [cytoplasm] + H2O [cytoplasm] + Zinc [extracellular] -> ADP [cytoplasm] + H+ [cytoplasm] + phosphate [cytoplasm] + Zinc [cytoplasm] | several | 3.6.3.5 | ERR2221355.contigs.RAST.CDS.686 and ERR2221355.contigs.RAST.CDS.687 and ERR2221355.contigs.RAST.CDS.688 | -
r2137: Major Facilitator(MFS) TCDB:2.A.1.14.6 | Chloride [extracellular] <-> Chloride [cytoplasm] | several | - | - | -
Cuabc: Copper transport via ABC system | ATP [cytoplasm] + Cu2+ [extracellular] + H2O [cytoplasm] -> ADP [cytoplasm] + Cu2+ [cytoplasm] + H+ [cytoplasm] + phosphate [cytoplasm] | several | 3.6.3.4 | ERR2221355.contigs.RAST.CDS.2170 or ERR2221355.contigs.RAST.CDS.1408 or ERR2221355.contigs.RAST.CDS.1463 | -
Cut1: Copper export via ATPase | ATP [cytoplasm] + Cu2+ [cytoplasm] + H2O [cytoplasm] -> ADP [cytoplasm] + Cu2+ [extracellular] + H+ [cytoplasm] + phosphate [cytoplasm] | several | 3.6.3, 3.6.3.4 | ERR2221355.contigs.RAST.CDS.1463 or ERR2221355.contigs.RAST.CDS.2170 or ERR2221355.contigs.RAST.CDS.1408 | -
Kt1r: potassium transport via uniport reversible (facilitated diffusion) | potassium [extracellular] <-> potassium [cytoplasm] | several | - | - | -
Kt3: potassium proton antiporter irreversible | H+ [extracellular] + potassium [cytoplasm] -> H+ [cytoplasm] + potassium [extracellular] | several | - | ERR2221355.contigs.RAST.CDS.1123 or ERR2221355.contigs.RAST.CDS.812 or ERR2221355.contigs.RAST.CDS.1124 or ERR2221355.contigs.RAST.CDS.634 | -
MG2abc: magnesium transport via ABC system | ATP [cytoplasm] + H2O [cytoplasm] + magnesium [extracellular] -> ADP [cytoplasm] + H+ [cytoplasm] + magnesium [cytoplasm] + phosphate [cytoplasm] | several | 3.6.3.2 | - | -
MGt5: magnesium transport in/out via permease (no H+) | magnesium [cytoplasm] <-> magnesium [extracellular] | several | - | ERR2221355.contigs.RAST.CDS.1090 | -